Mitophagy - animal - Cheilinus undulatus (humphead wrasse)
KEGG pathway cud04137
Organism: Cheilinus undulatus (humphead wrasse) (Eukaryotes > Animals > Fishes > other Teleostei)
Derived from the reference map by orthology, which does not show that the pathway is active here.
Class: Cellular Processes > Transport and catabolism

## Interactions and regulation (reference wiring, genes placed by orthology)
  Key: -> activation, -| inhibition, => induced expression, =| repressed expression, --- binding, -+- dissociation, ..> indirect effect, -/- lost interaction, ... state change.
  121510057 [AMFR]/121515438 [AMFR] -> the complex of uba52 group (uba52, ubb, rps27a, 121525356 [UBB_C]) + mfn1b group (mfn1b, mfn2, rhot1b, rhot1a, rhot2, fkbp8, fkbp16, tomm70, 121519925 [MFN1]) (ubiquitination)
  smurf1/smurf2/121508118 [SMURF] -> the complex of uba52 group + mfn1b group (ubiquitination)
  traf2a/traf2b/121525571 [TRAF2] -> the complex of uba52 group + mfn1b group (ubiquitination)
  marchf5/marchf5l -> the complex of uba52 group + mfn1b group (ubiquitination)
  ambra1b -> pink1; huwe1
  pink1 -> bcl2l1/121507477 [BCL2L1] (phosphorylation)
  bcl2l1/121507477 [BCL2L1] -| pgam5
  pgam5 -| fundc1/121506192 [FUNDC1] (dephosphorylation)
  fundc1/121506192 [FUNDC1] --- gabarapa group (gabarapa, map1lc3c, map1lc3b, map1lc3cl, zgc:92606, 121514922 [GABARAP], 121515083 [GABARAP], 121506917 [MAP1LC])
  huwe1 -> the complex of uba52 group + mfn1b group (ubiquitination)
  the complex of pink1 + tomm40/tomm40l/si:dkey-71l1.1 + tomm70 + tomm20b/tomm20a -> siah1; arih1; becn1
  the complex of pink1 + tomm40/tomm40l/si:dkey-71l1.1 + tomm70 + tomm20b/tomm20a -> prkn (phosphorylation)
  arih1 -> the complex of uba52 group + mfn1b group (ubiquitination)
  siah1 -> the complex of uba52 group + mfn1b group (ubiquitination)
  prkn -> the complex of uba52 group + mfn1b group (ubiquitination)
  prkn -| mfn2
  mfn2 --- opa1
  mul1/mul3/mul2 -> the complex of uba52 group + mfn1b group (ubiquitination)
  tbk1 -> sqstm1; calcoco2; optn (phosphorylation)
  calcoco2 --- gabarapa group
  sqstm1 --- gabarapa group
  optn --- gabarapa group
  usp8 -> prkn
  121505422 [USP15] -| mfn1b group
  mfn1b group --- tax1bp1b/tax1bp1a; sqstm1; calcoco2; optn; nbr1b/nbr1a
  tax1bp1b/tax1bp1a --- gabarapa group
  nbr1b/nbr1a --- gabarapa group
  121510182 [USP30] -| mfn1b group
  csnk2a4 group (csnk2a4, csnk2a2b, csnk2b, 121510206 [CSNK2A], 121514216 [CSNK2A], 121513037 [CSNK2B]) -| fundc1/121506192 [FUNDC1] (phosphorylation)
  src/121504662 [SRC] -| fundc1/121506192 [FUNDC1] (phosphorylation)
  ulk1a/ulk1b -> fundc1/121506192 [FUNDC1]; bnip4/zgc:73226; bnip3la/bnip3lb (phosphorylation)
  bnip3la/bnip3lb --- gabarapa group
  bnip4/zgc:73226 --- gabarapa group
  eif2ak3 -> eif2s1b (phosphorylation)
  eif2s1b -> atf4b/atf4a
  atf4b/atf4a => prkn
  kras group (kras, mrasa, rras2, rras, 121514905 [HRAS], zgc:55558) -> hif1aa/hif1al (indirect effect)
  hif1aa/hif1al => bnip4/zgc:73226; bnip3la/bnip3lb
  mapk8a group (mapk8a, mapk9, mapk10, mapk8b) -> jun/june/121520730 [JUN] (phosphorylation)
  e2f1 => bnip4/zgc:73226
  rela =| bnip4/zgc:73226
  bcl2l13 --- gabarapa group
  fkbp8/fkbp16 --- gabarapa group
  mul1/mul3/mul2 --- gabarapa group
  samm50l/samm50 --- gabarapa group
  nlrx1 --- gabarapa group
  mtx3/mtx2/121513412 [MTX] --- gabarapa group
  sp1 => bnip3la/bnip3lb
  tp53 => bnip3la/bnip3lb
  the complex of mon1bb/mon1a + ccz1 -> rab7a/si:dkey-13a21.4/121506916 [RAB7A]
  prkn -> mitfa/121517550 [MITF]; tfeb; tfe3b/tfe3a (indirect effect)
  fis1 -> tbc1d15/tbc1d17/si:dkey-238d18.4
  tbc1d15/tbc1d17/si:dkey-238d18.4 -> rab7a/si:dkey-13a21.4/121506916 [RAB7A]

## Genes
  121514905: GTPase HRas [K02833]
  uba52 (121512083): ubiquitin-60S ribosomal protein L40 [K02927]
  ubb (121518691): polyubiquitin-B isoform X1 [K02927]
  rps27a (121511529): ubiquitin-40S ribosomal protein S27a [K02977]
  csnk2a4 (121507051): casein kinase II subunit alpha [K03097; EC 2.7.11.1]
  121510206: casein kinase II subunit alpha'-like [K03097; EC 2.7.11.1]
  121514216: casein kinase II subunit alpha-like [K03097; EC 2.7.11.1]
  csnk2a2b (121514727): casein kinase II subunit alpha' isoform X1 [K03097; EC 2.7.11.1]
  121513037: casein kinase II subunit beta-like [K03115]
  csnk2b (121524323): casein kinase II subunit beta [K03115]
  traf2a (121509988): TNF receptor-associated factor 2 isoform X1 [K03173; EC 2.3.2.27]
  121525571: TNF receptor-associated factor 2-like [K03173; EC 2.3.2.27]
  traf2b (121525626): TNF receptor-associated factor 2 [K03173; EC 2.3.2.27]
  eif2s1b (121521319): translation initiation factor 2 subunit 1 [K03237]
  atf4b (121503840): activating transcription factor 4b [K04374]
  atf4a (121508535): cyclic AMP-dependent transcription factor ATF-4 isoform X1 [K04374]
  mapk8a (121510585): mitogen-activated protein kinase 8 isoform X1 [K04440; EC 2.7.11.24]
  mapk9 (121516088): mitogen-activated protein kinase 9 isoform X1 [K04440; EC 2.7.11.24]
  mapk10 (121525050): mitogen-activated protein kinase 10 isoform X1 [K04440; EC 2.7.11.24]
  mapk8b (121528815): mitogen-activated protein kinase 8 isoform X1 [K04440; EC 2.7.11.24]
  jun (121512795): transcription factor AP-1 [K04448]
  121520730: transcription factor AP-1-like [K04448]
  june (121524721): junE proto-oncogene, AP-1 transcription factor subunit [K04448]
  tp53 (121504579): cellular tumor antigen p53 [K04451]
  siah1 (121515315): E3 ubiquitin-protein ligase Siah1 isoform X1 [K04506; EC 2.3.2.27]
  prkn (121511048): E3 ubiquitin-protein ligase parkin isoform X1 [K04556; EC 2.3.2.31]
  121507477: bcl-2-like protein 1 [K04570]
  bcl2l1 (121517175): bcl-2-like protein 1 isoform X1 [K04570]
  121508118: E3 ubiquitin-protein ligase SMURF2-like isoform X1 [K04678; EC 2.3.2.26]
  smurf1 (121529492): E3 ubiquitin-protein ligase SMURF1 isoform X1 [K04678; EC 2.3.2.26]
  smurf2 (121529573): E3 ubiquitin-protein ligase SMURF2 [K04678; EC 2.3.2.26]
  sp1 (121507071): transcription factor Sp1 isoform X1 [K04684]
  rela (121504461): transcription factor p65 [K04735]
  tbk1 (121505465): serine/threonine-protein kinase TBK1 [K05410; EC 2.7.11.10]
  pink1 (121517705): serine/threonine-protein kinase PINK1, mitochondrial [K05688; EC 2.7.11.1]
  121504662: proto-oncogene tyrosine-protein kinase Src-like isoform X1 [K05704; EC 2.7.10.2]
  src (121517323): proto-oncogene tyrosine-protein kinase Src isoform X1 [K05704; EC 2.7.10.2]
  mfn2 (121517325): mitofusin 2 [K06030; EC 3.6.5.-]
  samm50l (121505764): sorting and assembly machinery component 50 homolog B [K07277]
  samm50 (121514615): sorting and assembly machinery component 50 homolog A isoform X1 [K07277]
  kras (121514916): GTPase KRas [K07827]
  zgc:55558 (121529454): GTPase KRas [K07827]
  rras2 (121511517): Ras-related protein R-Ras2 [K07830]
  rras (121529641): Ras-related protein R-Ras2 [K07830]
  mrasa (121522470): Ras-related protein M-Ras [K07831]
  rhot1b (121508464): mitochondrial Rho GTPase 1 [K07870; EC 3.6.5.-]
  rhot1a (121529139): mitochondrial Rho GTPase 1 [K07870; EC 3.6.5.-]
  rhot2 (121528140): mitochondrial Rho GTPase 2 [K07871; EC 3.6.5.-]
  rab5ab (121513770): RAB5A, member RAS oncogene family, b [K07887]
  rab5aa (121523937): RAB5A, member RAS oncogene family, a [K07887]
  rab5b (121522408): ras-related protein Rab-5B [K07888]
  121528891: ras-related protein Rab-5C-like [K07889]
  rab5c (121529635): ras-related protein Rab-5C [K07889]
  si:dkey-13a21.4 (121505006): ras-related protein rab7 [K07897; EC 3.6.5.2]
  rab7a (121506692): ras-related protein Rab-7a [K07897; EC 3.6.5.2]
  121506916: ras-related protein rab7-like [K07897; EC 3.6.5.2]
  hif1aa (121526038): hypoxia inducible factor 1 subunit alpha a [K08268]
  hif1al (121526435): hypoxia inducible factor 1 subunit alpha, like isoform X1 [K08268]
  becn1 (121528688): beclin [K08334]
  gabarapa (121504145): GABA(A) receptor-associated protein [K08341]
  zgc:92606 (121513052): GABA(A) receptor-associated protein [K08341]
  121514922: GABA(A) receptor-associated protein [K08341]
  121515083: GABA(A) receptor-associated protein [K08341]
  121525356: ubiquitin B/C [K08770]
  eif2ak3 (121525897): eukaryotic translation initiation factor 2-alpha kinase 3 [K08860; EC 2.7.11.1]
  tfe3b (121506830): transcription factor E3b [K09105]
  tfe3a (121517092): transcription factor E3a [K09105]
  foxo3b (121521285): forkhead box protein O3B [K09408]
  foxo6b (121524413): forkhead box protein O6b [K09408]
  foxo3a (121526624): forkhead box protein O3a [K09408]
  mitfa (121506948): melanocyte inducing transcription factor a [K09455]
  121517550: microphthalmia-associated transcription factor-like isoform X1 [K09455]
  fkbp8 (121512260): peptidyl-prolyl cis-trans isomerase FKBP8 [K09574; EC 5.2.1.8]
  fkbp16 (121514814): FKBP prolyl isomerase 16 [K09574; EC 5.2.1.8]
  121506917: microtubule-associated protein 1 light chain [K10435]
  map1lc3c (121507988): microtubule-associated protein 1 light chain [K10435]
  map1lc3b (121515071): microtubule-associated protein 1 light chain [K10435]
  map1lc3cl (121516262): microtubule-associated protein 1 light chain [K10435]
  huwe1 (121517460): E3 ubiquitin-protein ligase HUWE1 isoform X1 [K10592; EC 2.3.2.26]
  121510057: E3 ubiquitin-protein ligase AMFR-like isoform X1 [K10636; EC 2.3.2.36]
  121515438: E3 ubiquitin-protein ligase AMFR-like [K10636; EC 2.3.2.36]
  marchf5 (121511019): E3 ubiquitin-protein ligase MARCH5 [K10660; EC 2.3.2.27]
  marchf5l (121524700): E3 ubiquitin-protein ligase MARCHF5 [K10660; EC 2.3.2.27]
  tomm40 (121513744): mitochondrial import receptor subunit TOM40 homolog [K11518]
  si:dkey-71l1.1 (121518434): mitochondrial import receptor subunit TOM40B [K11518]
  tomm40l (121523234): mitochondrial import receptor subunit TOM40B [K11518]
  usp8 (121509392): ubiquitin carboxyl-terminal hydrolase 8 isoform X1 [K11839; EC 3.4.19.12]
  121510182: ubiquitin carboxyl-terminal hydrolase 30-like isoform X1 [K11851; EC 3.4.19.12]
  arih1 (121514885): E3 ubiquitin-protein ligase arih1 [K11968; EC 2.3.2.31]
  nlrx1 (121524676): NLR family member X1 [K12653]
  sqstm1 (121516454): sequestosome 1 [K14381]
  bnip4 (121510978): BCL2 interacting protein 4 [K15464]
  zgc:73226 (121525163): BCL2/adenovirus E1B 19 kDa protein-interacting protein 3 [K15464]
  bnip3la (121510327): BCL2 interacting protein 3 like a [K15465]
  bnip3lb (121524932): BCL2 interacting protein 3 like b [K15465]
  bcl2l13 (121515799): Bcl-2-like protein 13 [K15485]
  tfeb (121506827): transcription factor EB isoform X1 [K15590]
  pgam5 (121509590): serine/threonine-protein phosphatase PGAM5, mitochondrial isoform X1 [K15637; EC 3.1.3.16]
  mul1 (121518040): mitochondrial ubiquitin ligase activator of NFKB 1 [K15688; EC 2.3.2.27]
  mul3 (121520469): mitochondrial ubiquitin ligase activator of nfkb 1-A [K15688; EC 2.3.2.27]
  mul2 (121520764): mitochondrial ubiquitin ligase activator of nfkb 1-A [K15688; EC 2.3.2.27]
  opa1 (121512189): dynamin-like 120 kDa protein, mitochondrial isoform X1 [K17079; EC 3.6.5.5]
  e2f1 (121518189): transcription factor E2F1 [K17454]
  tomm70 (121512366): mitochondrial import receptor subunit TOM70 [K17768]
  tomm20b (121507735): mitochondrial import receptor subunit TOM20 homolog B [K17770]
  tomm20a (121511240): translocase of outer mitochondrial membrane 20 [K17770]
  mtx3 (121509286): metaxin [K17776]
  mtx2 (121511575): metaxin [K17776]
  121513412: metaxin [K17776]
  atg9b (121519989): autophagy-related protein 9 [K17907]
  atg9a (121526632): autophagy-related protein 9 [K17907]
  fis1 (121504643): mitochondrial fission 1 protein [K17969]
  ambra1b (121514944): activating molecule in BECN1-regulated autophagy protein 1 [K17985]
  121506192: FUN14 domain-containing protein 1 [K17986]
  fundc1 (121522258): FUN14 domain-containing protein 1 [K17986]
  nbr1b (121503311): next to BRCA1 gene 1 protein [K17987]
  nbr1a (121528324): next to BRCA1 gene 1 protein [K17987]
  tbc1d17 (121503910): TBC1 domain family member 17 [K19945]
  optn (121505568): optineurin [K19946]
  si:dkey-238d18.4 (121513690): TBC1 domain family member 15 [K20168]
  tbc1d15 (121515014): TBC1 domain family member 15 [K20168]
  mon1bb (121507481): vacuolar fusion protein MON1 [K20195]
  mon1a (121507508): vacuolar fusion protein MON1 [K20195]
  121505422: ubiquitin carboxyl-terminal hydrolase 15-like isoform X1 [K21343; EC 3.4.19.12]
  tax1bp1b (121513202): Tax1-binding protein 1 [K21347]
  tax1bp1a (121524059): Tax1-binding protein 1 [K21347]
  calcoco2 (121528082): calcium-binding and coiled-coil domain-containing protein 2 [K21348]
  mfn1b (121512524): mitofusin 1 [K21356; EC 3.6.5.-]
  121519925: mitofusin 1 [K21356; EC 3.6.5.-]
  ulk1a (121510262): serine/threonine-protein kinase ULK1a [K21357; EC 2.7.11.1]
  ulk1b (121524984): serine/threonine-protein kinase ULK1 isoform X1 [K21357; EC 2.7.11.1]
  ccz1 (121527934): vacuolar fusion protein CCZ1, animal type [K27045]
